Butirosin and neomycin biosynthesis in Methylocystis sp. (strain SC2)
Subsystem of Path2Models BMID000000142642, a genome-scale metabolic model of Methylocystis sp. (strain SC2). It holds 1 reaction and 1 gene.
The model assigns no subsystems; reactions are grouped by the KEGG pathway of their KEGG reaction, so a group may be only a fragment of its pathway. Arrows are two-way because the pipeline did not curate directions.

1. ATP:D-glucose 6-phosphotransferase (MNXR2720_i), EC 2.7.1.1, 2.7.1.2
   H(+) + beta-D-glucose 6-phosphate(2-) + ADP ⇌ ATP + D-glucopyranose  (intracellular)
   Genes: BN69_1880
   KEGG R00299